Organism: Anthoceros agrestis
Source: MapMan bin assignment (PLAZA 5.0)

Genes assigned to this bin (1):
- AagrBONN_evm.TU.Sc2ySwM_344.4712

MapMan bin: Protein biosynthesis > ribosome biogenesis > large ribosomal subunit (LSU) > LSU processome > 60S ribosomal subunit cytoplasmic maturation > maturation factor (GDP1)
Identifier: 17.1.2.2.3.7
Parent bin: Protein biosynthesis > ribosome biogenesis > large ribosomal subunit (LSU) > LSU processome > 60S ribosomal subunit cytoplasmic maturation
